L-ascorbate degradation I (bacterial, anaerobic)

Organism: Streptococcus pneumoniae Taiwan19F-14
Source: SPNE487213Cyc 17.0 (computationally predicted pathway/genome database)

Identifier: PWY0-301
Synonyms: ascorbic acid degradation I
Pathway class: L-Ascorbate Degradation
Linked pathways: D-xylulose 5-phosphate -> pentose phosphate pathway (non-oxidative branch)
Evidence: computational

Reactions in order:
1. L-ascorbate-6-phosphate + H2O => 3-keto-L-gulonate 6-phosphate (EC 3.1.1; RXN0-5214)
   enzyme: putative L-ascorbate 6-phosphate lactonase, encoded by SPT_2026; located in cytoplasm
2. H+ + 3-keto-L-gulonate 6-phosphate => L-xylulose-5-phosphate + CO2 (EC 4.1.1.85; RXN0-705)
   enzyme: 3-keto-L-gulonate 6-phosphate decarboxylase, encoded by ulaD (SPT_2030); located in cytoplasm; evidence: computational, PMID 15189570
3. L-xylulose-5-phosphate => L-ribulose-5-phosphate (EC 5.1.3.22; LXULRU5P-RXN)
   enzyme: putative L-xylulose 5-phosphate 3-epimerase, encoded by SPT_2029; located in cytoplasm
4. L-ribulose-5-phosphate => D-xylulose 5-phosphate (EC 5.1.3.4; RIBULPEPIM-RXN)
   enzyme: L-ribulose-5-phosphate 4-epimerase, encoded by araD (SPT_2028); located in cytoplasm

Genes (4): SPT_2026, ulaD, SPT_2029, araD
